MapMan bin: Multi-process regulation > calcium-dependent signalling > SnRK2-interacting calcium sensor activities
Species: Musa acuminata
Database: MapMan bin assignment (PLAZA 5.0)
Identifier: 27.7.3
Parent bin: Multi-process regulation > calcium-dependent signalling
Child terms with annotated genes: Multi-process regulation > calcium-dependent signalling > SnRK2-interacting calcium sensor activities > SCS-clade calcium sensor (1); Multi-process regulation > calcium-dependent signalling > SnRK2-interacting calcium sensor activities > SCSsister-clade calcium sensor (1); Multi-process regulation > calcium-dependent signalling > SnRK2-interacting calcium sensor activities > SRC1-clade calcium sensor (3); Multi-process regulation > calcium-dependent signalling > SnRK2-interacting calcium sensor activities > SRC2-clade calcium sensor (3)

Multi-process regulation > calcium-dependent signalling > SnRK2-interacting calcium sensor activities > SCS-clade calcium sensor (1):
Ma05_g03830

Multi-process regulation > calcium-dependent signalling > SnRK2-interacting calcium sensor activities > SCSsister-clade calcium sensor (1):
Ma04_g14840

Multi-process regulation > calcium-dependent signalling > SnRK2-interacting calcium sensor activities > SRC1-clade calcium sensor (3):
Ma10_g17740 Ma03_g03740 Ma09_g12240

Multi-process regulation > calcium-dependent signalling > SnRK2-interacting calcium sensor activities > SRC2-clade calcium sensor (3):
Ma10_g17740, Ma09_g12240, Ma03_g03740
